Heme O biosynthesis in Bartonella rochalimae ATCC BAA-1498

Class: Porphyrin-containing compound metabolism. Proteins placed by automatic annotation (unreviewed entries).

Sub-pathway: heme O from protoheme
Step 1 of 1: heme o synthase (EC 2.5.1.141). Genes: ctaB (O99_01110, E6YKY2)
  heme b + (2E,6E)-farnesyl diphosphate + H2O = Fe(II)-heme o + diphosphate [RHEA:28070]
